Entner-Doudoroff pathway in Denitrificimonas caeni CE14

Genome GCF_027498055.1 (Gammaproteobacteria); 1 of 1 orthologous groups present.

- Eda, 2-keto-3-deoxy-6-phosphogluconate aldolase (COG0800; EC 4.1.2.14): O6P33_RS09135 (WP_269819505.1, 216 aa)
